Urate degradation in Ferrovibrio terrae

Class: Purine metabolism. Proteins placed by automatic annotation (unreviewed entries).

Sub-pathway: (S)-allantoin from urate
Step 3 of 3: 2-oxo-4-hydroxy-4-carboxy-5-ureidoimidazoline decarboxylase (EC 4.1.1.97). Genes: uraD (FNB15_09505, A0A516H7K3)
  5-hydroxy-2-oxo-4-ureido-2,5-dihydro-1H-imidazole-5-carboxylate + H(+) = (S)-allantoin + CO2 [RHEA:26301]
